L-tryptophan biosynthesis in Samsonia erythrinae

Class: Amino-acid biosynthesis. Proteins placed by automatic annotation (unreviewed entries).

Sub-pathway: L-tryptophan from chorismate
Step 1 of 5: anthranilate synthase (EC 4.1.3.27). Genes: EDC54_104137 (A0A4R3VNC6)
  chorismate + L-glutamine = anthranilate + pyruvate + L-glutamate + H(+) [RHEA:21732]
Step 2 of 5: anthranilate phosphoribosyltransferase (EC 2.4.2.18). Genes: trpD (EDC54_104135, A0A4R3VMU6)
  N-(5-phospho-beta-D-ribosyl)anthranilate + diphosphate = 5-phospho-alpha-D-ribose 1-diphosphate + anthranilate [RHEA:11768]
Step 4 of 5: indole-3-glycerol-phosphate synthase (EC 4.1.1.48); phosphoribosylanthranilate isomerase (EC 5.3.1.24). Genes: trpC (EDC54_104134, A0A4V2VTE1)
  1-(2-carboxyphenylamino)-1-deoxy-D-ribulose 5-phosphate + H(+) = (1S,2R)-1-C-(indol-3-yl)glycerol 3-phosphate + CO2 + H2O [RHEA:23476]
  N-(5-phospho-beta-D-ribosyl)anthranilate = 1-(2-carboxyphenylamino)-1-deoxy-D-ribulose 5-phosphate [RHEA:21540]
Step 5 of 5: tryptophan synthase (EC 4.2.1.20). Genes: trpA (EDC54_104132, A0A4R3VPD8), trpB (EDC54_104133, A0A4R3VPQ7)
  (1S,2R)-1-C-(indol-3-yl)glycerol 3-phosphate + L-serine = D-glyceraldehyde 3-phosphate + L-tryptophan + H2O [RHEA:10532]
